S-adenosyl-L-methionine biosynthesis in Syntrophus gentianae

Class: Amino-acid biosynthesis. Proteins placed by automatic annotation (unreviewed entries).

Other members. Genes: SAMN04489760_11113 (A0A1H7XMA0)
